Ubiquinone biosynthesis in Juglans regia

Class: Cofactor biosynthesis. Proteins placed by automatic annotation (unreviewed entries).

Member: 2-methoxy-6-polyprenyl-1,4-benzoquinol methylase (EC 2.1.1.201). Genes: LOC109022161 (A0A2I4HWI1)
  a 2-methoxy-6-(all-trans-polyprenyl)benzene-1,4-diol + S-adenosyl-L-methionine = a 5-methoxy-2-methyl-3-(all-trans-polyprenyl)benzene-1,4-diol + S-adenosyl-L-homocysteine + H(+) [RHEA:28286]
Member: 3-demethylubiquinol 3-O-methyltransferase (EC 2.1.1.64); polyprenyldihydroxybenzoate methyltransferase (EC 2.1.1.114). Genes: LOC108984831 (A0A2I4DZ61)
  a 3-demethylubiquinol + S-adenosyl-L-methionine = a ubiquinol + S-adenosyl-L-homocysteine + H(+) [RHEA:44380]
  a 3-demethylubiquinone + S-adenosyl-L-methionine = a ubiquinone + S-adenosyl-L-homocysteine [RHEA:81215]
  a 3,4-dihydroxy-5-(all-trans-polyprenyl)benzoate + S-adenosyl-L-methionine = a 4-hydroxy-3-methoxy-5-(all-trans-polyprenyl)benzoate + S-adenosyl-L-homocysteine + H(+) [RHEA:44452]
Member: 4-hydroxybenzoate polyprenyltransferase (EC 2.5.1.39). Genes: LOC108991440 (A0A6P9ED52)
  an all-trans-polyprenyl diphosphate + 4-hydroxybenzoate = a 4-hydroxy-3-(all-trans-polyprenyl)benzoate + diphosphate [RHEA:44504]
Member: 4-hydroxy-3-methoxy-5-polyprenylbenzoate decarboxylase (EC 4.1.1.130). Genes: LOC108989389 (A0A2I4EGJ0), LOC109014384 (A0A2I4H8C3)
  a 4-hydroxy-3-methoxy-5-(all-trans-polyprenyl)benzoate + H(+) = a 2-methoxy-6-(all-trans-polyprenyl)phenol + CO2 [RHEA:81179]
Member: 2-methoxy-6-polyprenylphenol 4-hydroxylase (EC 1.14.15.46); 4-hydroxy-3-polyprenylbenzoate 5-hydroxylase (EC 1.14.15.45). Genes: LOC108995891 (A0A2I4F618)
  a 2-methoxy-6-(all-trans-polyprenyl)phenol + 2 reduced [2Fe-2S]-[ferredoxin] + O2 + 2 H(+) = a 2-methoxy-6-(all-trans-polyprenyl)benzene-1,4-diol + 2 oxidized [2Fe-2S]-[ferredoxin] + H2O [RHEA:81183]
  a 4-hydroxy-3-(all-trans-polyprenyl)benzoate + 2 reduced [2Fe-2S]-[ferredoxin] + O2 + 2 H(+) = a 3,4-dihydroxy-5-(all-trans-polyprenyl)benzoate + 2 oxidized [2Fe-2S]-[ferredoxin] + H2O [RHEA:81195]
Other members. Genes: LOC108986544 (A0A2I4E5R8)
